EMBL GEMs Marinomonas spartinae CECT 8886: Folate Metabolism
Organism: Marinomonas spartinae CECT 8886
10 reactions and 11 genes.
The model file names no subsystems; reactions are grouped by the subsystem or pathway that their identifiers have in BiGG, VMH, KEGG or MetaCyc, so a group may be only a fragment of its pathway.

reaction | equation | compartment | EC | gene rule | PMID
DHFOR2: Dihydrofolate reductase | 7,8-Dihydrofolate + NADP+ ⇌ NADPH + Folate | cytosol | - | WP_067019460.1 | -
GCALDD: Glycolaldehyde dehydrogenase | Glycolaldehyde + H2O + NAD+ → Glycolate + 2 H+ + NADH | cytosol | 1.2.1.21 | WP_067012159.1 or WP_067020296.1 | -
HPPK: 2-amino-4-hydroxy-6-hydroxymethyldihydropteridine diphosphokinase | ATP + 2 Amino 4 hydroxy 6 hydroxymethyl 7 8 dihydropteridine → AMP + H+ + 2 Amino 4 hydroxy 6 hydroxymethyl 7 8 dihydropteridine diphosphate | cytosol | - | WP_067020355.1 | -
FOLD3: Dihydropteroate synthase | 4-Aminobenzoate + 2 Amino 4 hydroxy 6 hydroxymethyl 7 8 dihydropteridine diphosphate → Dihydropteroate + Diphosphate | cytosol | 2.5.1.15 | WP_067013347.1 | -
MTHFD: Methylenetetrahydrofolate dehydrogenase (NADP) | 5,10-Methylenetetrahydrofolate + NADP+ ⇌ 5,10-Methenyltetrahydrofolate + NADPH | cytosol | 1.5.1.5 | WP_067019426.1 | -
MTHFC: Methenyltetrahydrofolate cyclohydrolase | H2O + 5,10-Methenyltetrahydrofolate ⇌ 10-Formyltetrahydrofolate + H+ | cytosol | 3.5.4.9 | WP_067019426.1 | -
FTHFD: Formyltetrahydrofolate deformylase | 10-Formyltetrahydrofolate + H2O → Formate + H+ + 5,6,7,8-Tetrahydrofolate | cytosol | 3.5.1.10 | WP_067015126.1 or WP_067016316.1 | -
THFAT: Tetrahydrofolate aminomethyltransferase | H2O + 5,10-Methenyltetrahydrofolate → 5-Formyltetrahydrofolate + H+ | cytosol | 2.1.2.10 | WP_067017769.1 | -
FOMETRi: Aminomethyltransferase | 5-Formyltetrahydrofolate + H+ → H2O + 5,10-Methenyltetrahydrofolate | cytosol | 2.1.2.10 | WP_067016767.1 | -
MTHFR3: 5 10 methylenetetrahydrofolatereductase  NADPH | 2 H+ + 5,10-Methylenetetrahydrofolate + NADPH → 5-Methyltetrahydrofolate + NADP+ | cytosol | 1.5.1.20 | WP_067015846.1 | -